Vitamin B12 metabolism in Eggerthella lenta CC86D54
Subsystem of AGORA2 Eggerthella lenta CC86D54, a genome-scale metabolic model of Eggerthella lenta CC86D54, version 2.01. It holds 8 reactions and 4 genes.

1. Cobinamide adenyltransferase (CBIAT), EC 2.5.1.17
   ATP + Cobinamide + H+ <-> Adenosyl cobinamide + triphosphate(5-)  (cytosol)
   Genes: Eggerthella_lenta_CC86D54.CDS.426_CDS or Eggerthella_lenta_CC86D54.CDS.426

2. Adenosyl cobinamide kinase (ADOCBIK), EC 2.7.1.156
   Adenosyl cobinamide + ATP -> Adenosyl cobinamide phosphate + ADP + H+  (cytosol)

3. Adenosyl cobinamide phosphate guanyltransferase (ACBIPGT), EC 2.7.1.156
   Adenosyl cobinamide phosphate + GTP + H+ -> Adenosine-GDP-cobinamide + Diphosphate  (cytosol)

4. Adenosylcobalamin 5-phosphate synthase (ADOCBLS), EC 3.1.3.73
   Adenosine-GDP-cobinamide + N1-(alpha-D-ribosyl)-5,6-dimethylbenzimidazole -> Adenosylcobalamin + GMP + H+  (cytosol)

5. Oxygen Independent coproporphyrinogen-III oxidase (CPPPGO2), EC 1.3.99.22
   2 S-Adenosyl-L-methionine + Coproporphyrinogen III -> 2 CO2 + 2 5-Deoxyadenosine + 2 L-methionine + Protoporphyrinogen IX  (cytosol)

6. cob(I)yrinic acid a,c-diamide adenosyltransferase (CYRDAAT), EC 2.5.1.17
   ATP + Cob(I)yrinate a,c diamide + H+ -> Adenosyl cobyrinate diamide + triphosphate(5-)  (cytosol)
   Genes: Eggerthella_lenta_CC86D54.CDS.426_CDS or Eggerthella_lenta_CC86D54.CDS.426

7. Cob(II)yrinate a,c-diamide synthase (glutamine-hydrolysing) (CYRDAS), EC 6.3.1.-
   2 ATP + Cobyrinate + 2 L-glutamine + H2O -> 2 ADP + Cob(II)yrinate a,c diamide + 2 L-glutamate + H+ + Diphosphate  (cytosol)
   Genes: Eggerthella_lenta_CC86D54.CDS.63_CDS or Eggerthella_lenta_CC86D54.CDS.63

8. alpha-ribazole 5-phosphate phosphatase (RZ5PP), EC 3.1.3.-
   N1-(5-Phospho-alpha-D-ribosyl)-5,6-dimethylbenzimidazole + H2O -> phosphate + N1-(alpha-D-ribosyl)-5,6-dimethylbenzimidazole  (cytosol)